A KEGG organism pathway
Organism: Paracoccus ferrooxidans (Prokaryotes > Bacteria > Alphaproteobacteria > Paracoccus)
Derived from the reference map by orthology, which does not show that the pathway is active here.

[Reaction sequence 1 (genes listed for only part of it)]
Step 1: L-Tyrosine <=> 3-(4-Hydroxyphenyl)pyruvate. L-Tyrosine + 2-Oxoglutarate <=> 3-(4-Hydroxyphenyl)pyruvate + L-Glutamate (R00734, EC 2.6.1.1, 2.6.1.9). Catalysed by aspartate aminotransferase: E3U26_18025, E3U26_18750; aspartate aminotransferase: E3U26_10765; histidinol-phosphate aminotransferase: E3U26_02925, E3U26_10880.
Step 2: 3-(4-Hydroxyphenyl)pyruvate => Homogentisate. 3-(4-Hydroxyphenyl)pyruvate + Oxygen <=> Homogentisate + CO2 (R02521, EC 1.13.11.27). Catalysed by 4-hydroxyphenylpyruvate dioxygenase: hppD (E3U26_20470).
Step 3: Homogentisate => 4-Maleylacetoacetate. Homogentisate + Oxygen <=> 4-Maleylacetoacetate (R02519, EC 1.13.11.5). Catalysed by homogentisate 1,2-dioxygenase: E3U26_17065.
Step 4: 4-Maleylacetoacetate => 4-Fumarylacetoacetate. Reaction R03181. No gene is listed for this step.
Step 5: 4-Fumarylacetoacetate => Acetoacetate + Fumarate. Acetoacetate + Fumarate <=> 4-Fumarylacetoacetate + H2O (R01364, EC 3.7.1.2). Catalysed by fumarylacetoacetase: fahA (E3U26_16840).

[Further reactions]
* 3-Fumarylpyruvate => Pyruvate + Fumarate. 3-Fumarylpyruvate + H2O <=> Fumarate + Pyruvate (R01085, EC 3.7.1.20). Catalysed by fumarylpyruvate hydrolase: E3U26_09245.
* 4-Hydroxyphenylacetate => 3,4-Dihydroxyphenylacetate. 4-Hydroxyphenylacetate + Oxygen + NADH + H+ <=> 3,4-Dihydroxyphenylacetate + NAD+ + H2O (R02698, EC 1.14.14.9). Catalysed by 4-hydroxyphenylacetate 3-monooxygenase: E3U26_16640.
* 2,4-Dihydroxyhept-2-enedioate => Succinate semialdehyde. Succinate semialdehyde + Pyruvate <=> 2,4-Dihydroxyhept-2-enedioate (R01647, EC 4.1.2.52). Catalysed by 4-hydroxy-2-oxoheptanedioate aldolase: E3U26_12610, E3U26_21070.
* Succinate semialdehyde => Succinate. Succinate semialdehyde + NAD+ + H2O <=> Succinate + NADH + H+ (R00713, EC 1.2.1.16). Catalysed by succinate-semialdehyde dehydrogenase / glutarate-semialdehyde dehydrogenase: E3U26_05655, E3U26_14250, E3U26_21065, E3U26_23030.
* Succinate semialdehyde => Succinate. Succinate semialdehyde + NADP+ + H2O <=> Succinate + NADPH + H+ (R00714, EC 1.2.1.16, 1.2.1.79). Catalysed by succinate-semialdehyde dehydrogenase / glutarate-semialdehyde dehydrogenase: E3U26_05655, E3U26_14250, E3U26_21065, E3U26_23030.
* 3-Hydroxyphenylacetate => 3,4-Dihydroxyphenylacetate. 3-Hydroxyphenylacetate + Oxygen + NADH + H+ <=> 3,4-Dihydroxyphenylacetate + NAD+ + H2O (R03299, EC 1.14.14.9). Catalysed by 4-hydroxyphenylacetate 3-monooxygenase: E3U26_16640.
* 3,4-Dihydroxyphenylethyleneglycol <=> 3,4-Dihydroxymandelaldehyde. 3,4-Dihydroxyphenylethyleneglycol + NAD+ <=> 3,4-Dihydroxymandelaldehyde + NADH + H+ (R04880, EC 1.1.1.1). Catalysed by S-(hydroxymethyl)glutathione dehydrogenase / alcohol dehydrogenase: E3U26_08210, E3U26_15915; alcohol dehydrogenase, propanol-preferring: adhP (E3U26_06290), E3U26_22365.

This pathway is Tyrosine metabolism - Paracoccus ferrooxidans.
KEGG pathway pfeo00350
Class: Metabolism > Amino acid metabolism
